LPS lipid A biosynthesis in Hymenobacter edaphi

Class: Bacterial outer membrane biogenesis. Proteins placed by automatic annotation (unreviewed entries).

Member: UDP-3-O-(3-hydroxymyristoyl)glucosamine N-acyltransferase (EC 2.3.1.191). Genes: lpxD (DLM85_03050, A0A328BXL6)
  a UDP-3-O-[(3R)-3-hydroxyacyl]-alpha-D-glucosamine + a (3R)-hydroxyacyl-[ACP] = a UDP-2-N,3-O-bis[(3R)-3-hydroxyacyl]-alpha-D-glucosamine + holo-[ACP] + H(+) [RHEA:53836]
